Urea cycle in Rhizopus delemar RA 99-880

Class: Nitrogen metabolism. Proteins placed by automatic annotation (unreviewed entries).

Sub-pathway: L-ornithine and urea from L-arginine
Step 1 of 1: arginase (EC 3.5.3.1). Genes: RO3G_01881 (I1BLU7), RO3G_06845 (I1C110)
  L-arginine + H2O = urea + L-ornithine [RHEA:20569]
